ADP-L-glycero-beta-D-manno-heptose biosynthesis in Zeimonas arvi

Class: Nucleotide-sugar biosynthesis. Proteins placed by automatic annotation (unreviewed entries).

Sub-pathway: ADP-L-glycero-beta-D-manno-heptose from D-glycero-beta-D-manno-heptose 7-phosphate
Step 4 of 4: ADP-glyceromanno-heptose 6-epimerase (EC 5.1.3.20). Genes: rfaD (FHP08_00810, A0A5C8P4M3)
  ADP-D-glycero-beta-D-manno-heptose = ADP-L-glycero-beta-D-manno-heptose [RHEA:17577]
